Organism: Catenulispora acidiphila DSM 44928. Proteins placed by automatic annotation (unreviewed entries).

Sub-pathway: alpha-ribazole from 5,6-dimethylbenzimidazole
Step 1 of 2: nicotinate-nucleotide--dimethylbenzimidazole phosphoribosyltransferase (EC 2.4.2.21). Genes: Caci_1840 (C7QD51), cobT (Caci_2320, C7QJL5)
  5,6-dimethylbenzimidazole + nicotinate beta-D-ribonucleotide = alpha-ribazole 5'-phosphate + nicotinate + H(+) [RHEA:11196]

Pathway: alpha-ribazole biosynthesis (nucleoside biosynthesis) in Catenulispora acidiphila DSM 44928.
